Organism: Spirosoma sordidisoli. Proteins placed by automatic annotation (unreviewed entries).

Sub-pathway: L-threonine from L-aspartate
Step 1 of 5: aspartate kinase (EC 2.7.2.4). Genes: EQG79_26990 (A0A4Q2UI43), EQG79_23360 (A0A4V1RVR1)
  L-aspartate + ATP = 4-phospho-L-aspartate + ADP [RHEA:23776]
Step 1 of 5: aspartate kinase (EC 2.7.2.4); homoserine dehydrogenase (EC 1.1.1.3). Genes: EQG79_22325 (A0A4V1RVW5)
  L-aspartate + ATP = 4-phospho-L-aspartate + ADP [RHEA:23776]
  L-homoserine + NAD(+) = L-aspartate 4-semialdehyde + NADH + H(+) [RHEA:15757]
  L-homoserine + NADP(+) = L-aspartate 4-semialdehyde + NADPH + H(+) [RHEA:15761]
Step 2 of 5: aspartate-semialdehyde dehydrogenase (EC 1.2.1.11). Genes: asd (EQG79_23810, A0A4Q2UJH0)
  L-aspartate 4-semialdehyde + phosphate + NADP(+) = 4-phospho-L-aspartate + NADPH + H(+) [RHEA:24284]
Step 4 of 5: homoserine kinase (EC 2.7.1.39). Genes: thrB (EQG79_16325, A0A4Q2UHS4)
  L-homoserine + ATP = O-phospho-L-homoserine + ADP + H(+) [RHEA:13985]
Step 5 of 5: threonine synthase (EC 4.2.3.1). Genes: EQG79_17975 (A0A4Q2UL81)
  O-phospho-L-homoserine + H2O = L-threonine + phosphate [RHEA:10840]

Pathway: L-threonine biosynthesis (amino-acid biosynthesis) in Spirosoma sordidisoli.
